Clusters of the STRING functional association network
Organism: Malus domestica

Nuclear Envelope Breakdown: DVH24_027773, DVH24_027772, DVH24_037293, DVH24_031487, DVH24_007605, DVH24_007606, DVH24_013545, DVH24_018901, DVH24_012363, DVH24_016588, DVH24_033825, DVH24_029645, DVH24_029976, DVH24_019625, DVH24_040101, DVH24_019789, DVH24_039915, DVH24_019791, DVH24_040935, DVH24_041037, DVH24_040302, DVH24_004820, DVH24_004970, DVH24_003486, DVH24_022001, DVH24_034499, DVH24_009492, DVH24_034500, DVH24_021975, DVH24_000249, DVH24_000485, DVH24_000246, DVH24_034501, DVH24_000233, DVH24_006063, GATC, DVH24_021179, DVH24_020840, DVH24_013635, DVH24_014004, DVH24_033370, DVH24_033317, DVH24_024334, DVH24_007945, DVH24_008216, DVH24_008386, DVH24_008383, DVH24_010295, DVH24_010954, DVH24_010302, DVH24_009938, DVH24_010306, DVH24_001279, DVH24_004270, DVH24_026374, DVH24_017797, DVH24_022953, DVH24_033917
Nuclear Envelope Breakdown: DVH24_027773, DVH24_027772, DVH24_037293, DVH24_031487, DVH24_007605, DVH24_007606, DVH24_013545, DVH24_018901, DVH24_012363, DVH24_016588, DVH24_033825, DVH24_029645, DVH24_029976, DVH24_019625, DVH24_040101, DVH24_019789, DVH24_039915, DVH24_019791, DVH24_040935, DVH24_041037, DVH24_040302, DVH24_004820, DVH24_004970, DVH24_003486, DVH24_022001, DVH24_034499, DVH24_009492, DVH24_034500, DVH24_021975, DVH24_000249, DVH24_000485, DVH24_000246, DVH24_034501, DVH24_000233, DVH24_006063, GATC, DVH24_021179, DVH24_020840, DVH24_014004, DVH24_033370, DVH24_033317, DVH24_024334, DVH24_007945, DVH24_008216, DVH24_008386, DVH24_010295, DVH24_010954, DVH24_009938, DVH24_001279, DVH24_004270, DVH24_026374, DVH24_017797, DVH24_022953
Nuclear Envelope Breakdown: DVH24_027773, DVH24_027772, DVH24_037293, DVH24_031487, DVH24_007605, DVH24_007606, DVH24_013545, DVH24_018901, DVH24_012363, DVH24_016588, DVH24_033825, DVH24_029976, DVH24_019625, DVH24_040101, DVH24_019789, DVH24_039915, DVH24_019791, DVH24_040935, DVH24_041037, DVH24_040302, DVH24_004820, DVH24_004970, DVH24_003486, DVH24_022001, DVH24_034499, DVH24_009492, DVH24_034500, DVH24_021975, DVH24_000249, DVH24_000485, DVH24_000246, DVH24_034501, DVH24_006063, GATC, DVH24_020840, DVH24_014004, DVH24_033370, DVH24_024334, DVH24_007945, DVH24_008216, DVH24_010295, DVH24_010954, DVH24_009938, DVH24_001279, DVH24_004270, DVH24_026374, DVH24_017797, DVH24_022953
Nuclear Envelope Breakdown: DVH24_027773, DVH24_027772, DVH24_037293, DVH24_031487, DVH24_007605, DVH24_007606, DVH24_013545, DVH24_018901, DVH24_012363, DVH24_016588, DVH24_033825, DVH24_029976, DVH24_019625, DVH24_040101, DVH24_019789, DVH24_039915, DVH24_019791, DVH24_040935, DVH24_041037, DVH24_040302, DVH24_004820, DVH24_004970, DVH24_003486, DVH24_022001, DVH24_034499, DVH24_009492, DVH24_034500, DVH24_000249, DVH24_000485, DVH24_000246, DVH24_006063, GATC, DVH24_020840, DVH24_014004, DVH24_033370, DVH24_024334, DVH24_008216, DVH24_009938, DVH24_001279, DVH24_004270, DVH24_026374, DVH24_017797, DVH24_022953
Nuclear Envelope Breakdown: DVH24_027773, DVH24_027772, DVH24_037293, DVH24_031487, DVH24_007605, DVH24_007606, DVH24_018901, DVH24_012363, DVH24_016588, DVH24_033825, DVH24_029976, DVH24_019625, DVH24_040101, DVH24_039915, DVH24_019791, DVH24_040935, DVH24_041037, DVH24_040302, DVH24_004820, DVH24_004970, DVH24_003486, DVH24_022001, DVH24_034499, DVH24_000249, DVH24_000485, DVH24_000246, DVH24_006063, GATC, DVH24_020840, DVH24_014004, DVH24_033370, DVH24_024334, DVH24_008216, DVH24_009938, DVH24_004270, DVH24_026374, DVH24_017797, DVH24_022953
SUMOylation of chromatin organization proteins: DVH24_027773, DVH24_027772, DVH24_037293, DVH24_031487, DVH24_007605, DVH24_007606, DVH24_018901, DVH24_012363, DVH24_016588, DVH24_033825, DVH24_029976, DVH24_019625, DVH24_040935, DVH24_041037, DVH24_040302, DVH24_004820, DVH24_004970, DVH24_003486, DVH24_000485, DVH24_000246, DVH24_006063, GATC, DVH24_020840, DVH24_014004, DVH24_024334, DVH24_008216, DVH24_009938, DVH24_004270, DVH24_026374, DVH24_017797, DVH24_022953
SUMOylation of chromatin organization proteins: DVH24_027772, DVH24_037293, DVH24_007605, DVH24_007606, DVH24_018901, DVH24_033825, DVH24_029976, DVH24_019625, DVH24_040935, DVH24_003486, DVH24_000485, GATC, DVH24_020840, DVH24_014004, DVH24_024334
Protein localization to nuclear inner membrane, and SUMOylation of SUMOylation proteins: DVH24_027772, DVH24_037293, DVH24_007605, DVH24_018901, DVH24_033825, DVH24_029976, DVH24_019625, GATC, DVH24_014004, DVH24_024334
Protein localization to nuclear inner membrane, and Nup93/Nic96: DVH24_027772, DVH24_007605, DVH24_018901, DVH24_033825, DVH24_019625
Organellar large ribosomal subunit, and Mitochondrial ribosomal subunit S27: DVH24_027538, DVH24_027286, DVH24_022032, DVH24_000388, DVH24_033236, DVH24_013925, DVH24_042578, DVH24_033237, DVH24_011000, DVH24_002656, DVH24_006261, DVH24_022805
Mixed, incl. GLE1-like protein, and Nucleoporin Nup85-like: DVH24_007606, DVH24_040935, DVH24_003486, DVH24_000485, DVH24_020840
Structural constituent of nuclear pore: DVH24_027773, DVH24_012363, DVH24_041037, DVH24_040302, DVH24_004970, DVH24_009938, DVH24_004270, DVH24_026374, DVH24_017797, DVH24_022953
Mixed, incl. Mitochondrial ribosomal subunit S27, and Mitochondrial ribosomal protein L27: DVH24_000388, DVH24_013925, DVH24_042578, DVH24_033237, DVH24_011000
Protein localization to nuclear inner membrane, and Nucleoporin Nup85-like: DVH24_027773, DVH24_012363, DVH24_041037, DVH24_040302, DVH24_017797
Nucleocytoplasmic carrier activity, and Ran GTPase: DVH24_027597, DVH24_013272, DVH24_037315, DVH24_012152, DVH24_015729, DVH24_029210, DVH24_039793, DVH24_041325, DVH24_040032, DVH24_034149, DVH24_036530, DVH24_036723, DVH24_027091, DVH24_000458, DVH24_000155, DVH24_031526, DVH24_021061, DVH24_011915, DVH24_024944, DVH24_008282, DVH24_000905, DVH24_001545, DVH24_002567, DVH24_015044, DVH24_015282, DVH24_017835, DVH24_022389, DVH24_005466, DVH24_022297
Mixed, incl. Exportin 1-like protein, and Ran GTPase: DVH24_027597, DVH24_013272, DVH24_012152, DVH24_029210, DVH24_039793, DVH24_034149, DVH24_036723, DVH24_027091, DVH24_000458, DVH24_000155, DVH24_031526, DVH24_021061, DVH24_024944, DVH24_008282, DVH24_000905, DVH24_015044, DVH24_015282, DVH24_017835, DVH24_022389, DVH24_022297
Mixed, incl. Interferon alpha/beta signaling, and Exportin-T: DVH24_027597, DVH24_012152, DVH24_039793, DVH24_034149, DVH24_000458, DVH24_031526, DVH24_021061, DVH24_024944, DVH24_008282, DVH24_000905, DVH24_022389
Exportin-T, and Ran GTPase: DVH24_027597, DVH24_012152, DVH24_000458, DVH24_021061, DVH24_000905
Interferon alpha/beta signaling, and Cse1: DVH24_039793, DVH24_034149, DVH24_024944, DVH24_008282, DVH24_022389
Mixed, incl. Mitochondrial ribosomal subunit S27, and Mitochondrial ribosomal protein L27: DVH24_027538, DVH24_022032, DVH24_033236, DVH24_002656, DVH24_006261
RNA nuclear export complex, and WPP domain: DVH24_013272, DVH24_036723, DVH24_015044, DVH24_015282, DVH24_017835
Nuclear localization sequence binding, and Exportin-2, C-terminal: DVH24_037315, DVH24_015729, DVH24_040032, DVH24_036530, DVH24_011915, DVH24_001545
Ran-specific GTPase-activating protein 1, Ran-binding domain, and Rab subfamily of small GTPases: DVH24_031438, DVH24_041650, DVH24_032754, DVH24_000199, DVH24_038448
Alpha-Amylase Inhibitors (AAI), Lipid Transfer (LT) and Seed Storage (SS) Protein: DVH24_013344, DVH24_013343, DVH24_041585, DVH24_027067, DVH24_027068, DVH24_040122
Glycoside hydrolase family 9: DVH24_023556, DVH24_004738, DVH24_036581, DVH24_003755, DVH24_023899, DVH24_002570, DVH24_022722, DVH24_022721, DVH24_022720, DVH24_018515
Glycoside hydrolase family 9: DVH24_023556, DVH24_023899, DVH24_022722, DVH24_022721, DVH24_022720
Mixed, incl. Pentapeptide repeats (8 copies), and Single-strand binding protein family: FKBP17-1, DVH24_016366, DVH24_029046, DVH24_023644, DVH24_005703, DVH24_020201, DVH24_035712, DVH24_004203, DVH24_026041, DVH24_018951
Mixed, incl. Single-strand binding protein family, and PsbQ-like domain superfamily: DVH24_023644, DVH24_005703, DVH24_020201, DVH24_035712, DVH24_018951
Phosphoribosyltransferase C-terminal, and Protein kinase C conserved region 2 (CalB): DVH24_019024, DVH24_019858, DVH24_019072, DVH24_007981, DVH24_010480, DVH24_014554
G-protein beta WD-40 repeat, and Response to silver ion: DVH24_031472, DVH24_007075, DVH24_025577, DVH24_012282, DVH24_012283, DVH24_012186, DVH24_012071, DVH24_029483, DVH24_028942, DVH24_029204, DVH24_029234, DVH24_030238, DVH24_039549, DVH24_040020, DVH24_040946, DVH24_004450, DVH24_040798, DVH24_041581, DVH24_041454, DVH24_027166, DVH24_027251, DVH24_009478, DVH24_028619, DVH24_042290, DVH24_042431, DVH24_000235, DVH24_028693, DVH24_042248, DVH24_000232, DVH24_021032, DVH24_035455, DVH24_033331, DVH24_013931, DVH24_021134, DVH24_008290, DVH24_024949, DVH24_008530, DVH24_016028, DVH24_009034, DVH24_010405, DVH24_010482, DVH24_021402, DVH24_021522, DVH24_010407, DVH24_021526, DVH24_000708, DVH24_026781, DVH24_002665, DVH24_002765, DVH24_015293, DVH24_017582, DVH24_002841, DVH24_018161, DVH24_017828, DVH24_026025, DVH24_018470, DVH24_022384, DVH24_034078
Mixed, incl. Response to silver ion, and Protein JINGUBANG-like: DVH24_031472, DVH24_007075, DVH24_025577, DVH24_012282, DVH24_012283, DVH24_012186, DVH24_012071, DVH24_029483, DVH24_028942, DVH24_029234, DVH24_030238, DVH24_039549, DVH24_040020, DVH24_040946, DVH24_004450, DVH24_040798, DVH24_041581, DVH24_027251, DVH24_009478, DVH24_028619, DVH24_042290, DVH24_000235, DVH24_028693, DVH24_042248, DVH24_000232, DVH24_021032, DVH24_035455, DVH24_033331, DVH24_013931, DVH24_021134, DVH24_008290, DVH24_024949, DVH24_008530, DVH24_016028, DVH24_009034, DVH24_010405, DVH24_010482, DVH24_021402, DVH24_021522, DVH24_010407, DVH24_021526, DVH24_000708, DVH24_026781, DVH24_002665, DVH24_015293, DVH24_017582, DVH24_002841, DVH24_018161, DVH24_026025, DVH24_018470, DVH24_022384, DVH24_034078
Mixed, incl. Protein JINGUBANG-like, and WD repeat-containing protein WDR44/Dgr2: DVH24_031472, DVH24_007075, DVH24_025577, DVH24_012186, DVH24_012071, DVH24_029483, DVH24_029234, DVH24_030238, DVH24_039549, DVH24_040020, DVH24_040946, DVH24_004450, DVH24_040798, DVH24_041581, DVH24_027251, DVH24_028619, DVH24_042290, DVH24_000235, DVH24_028693, DVH24_042248, DVH24_000232, DVH24_021032, DVH24_035455, DVH24_033331, DVH24_013931, DVH24_021134, DVH24_008290, DVH24_024949, DVH24_008530, DVH24_016028, DVH24_009034, DVH24_010482, DVH24_021402, DVH24_021522, DVH24_010407, DVH24_021526, DVH24_000708, DVH24_026781, DVH24_002665, DVH24_015293, DVH24_002841, DVH24_018161, DVH24_026025, DVH24_022384, DVH24_034078
Mixed, incl. Protein JINGUBANG-like, and Response to silver ion: DVH24_031472, DVH24_007075, DVH24_012186, DVH24_012071, DVH24_029483, DVH24_029234, DVH24_030238, DVH24_039549, DVH24_040946, DVH24_004450, DVH24_040798, DVH24_028619, DVH24_000235, DVH24_028693, DVH24_042248, DVH24_000232, DVH24_021032, DVH24_035455, DVH24_033331, DVH24_021134, DVH24_008290, DVH24_024949, DVH24_008530, DVH24_016028, DVH24_009034, DVH24_010482, DVH24_010407, DVH24_021526, DVH24_000708, DVH24_026781, DVH24_002665, DVH24_002841, DVH24_018161, DVH24_026025, DVH24_034078
Mixed, incl. Protein JINGUBANG-like, and Response to silver ion: DVH24_031472, DVH24_007075, DVH24_012186, DVH24_012071, DVH24_029483, DVH24_029234, DVH24_030238, DVH24_039549, DVH24_040946, DVH24_040798, DVH24_028619, DVH24_000235, DVH24_028693, DVH24_042248, DVH24_000232, DVH24_021032, DVH24_035455, DVH24_021134, DVH24_008290, DVH24_024949, DVH24_008530, DVH24_016028, DVH24_009034, DVH24_010482, DVH24_010407, DVH24_000708, DVH24_026781, DVH24_018161, DVH24_026025, DVH24_034078
Mixed, incl. Protein JINGUBANG-like, and Response to silver ion: DVH24_031472, DVH24_007075, DVH24_012186, DVH24_012071, DVH24_029483, DVH24_029234, DVH24_030238, DVH24_039549, DVH24_040946, DVH24_028619, DVH24_000235, DVH24_028693, DVH24_000232, DVH24_035455, DVH24_021134, DVH24_008290, DVH24_008530, DVH24_009034, DVH24_010482, DVH24_010407, DVH24_000708, DVH24_018161, DVH24_026025, DVH24_034078
Mixed, incl. Protein JINGUBANG-like, and Histone H3-K36 methylation: DVH24_012186, DVH24_029483, DVH24_030238, DVH24_039549, DVH24_040946, DVH24_028619, DVH24_000235, DVH24_028693, DVH24_000232, DVH24_035455, DVH24_008290, DVH24_008530, DVH24_010482, DVH24_018161, DVH24_034078
Mixed, incl. G-protein, beta subunit, and Transcriptional corepressor LEUNIG-like: DVH24_039549, DVH24_028619, DVH24_035455, DVH24_008290, DVH24_008530
Histone H3-K36 methylation, and Quinoprotein amine dehydrogenase, beta chain-like: DVH24_029483, DVH24_030238, DVH24_000235, DVH24_028693, DVH24_018161
Mixed, incl. Transcriptional corepressor LEUNIG-like, and Regulation of Rab protein signal transduction: DVH24_007075, DVH24_021134, DVH24_009034, DVH24_010407, DVH24_000708, DVH24_026025
Mixed, incl. Protein of unknown function DUF677, and Acetyltransferase (GNAT) domain: DVH24_040020, DVH24_041581, DVH24_042290, DVH24_021522, DVH24_015293, DVH24_022384
